Organism: Oryza meyeriana var. granulata. Proteins placed by automatic annotation (unreviewed entries).

Member: ferredoxin--NADP(+) reductase (EC 1.18.1.2). Genes: E2562_012426 (A0A6G1C4M1), E2562_032226 (A0A6G1D9R8), E2562_011692 (A0A6G1DHL6), E2562_012965 (A0A6G1DIN4)
  2 reduced [2Fe-2S]-[ferredoxin] + NADP(+) + H(+) = 2 oxidized [2Fe-2S]-[ferredoxin] + NADPH [RHEA:20125]

Pathway: photosynthesis (energy metabolism) in Oryza meyeriana var. granulata.
